Na+-translocating Fd:NADH oxidoreductase in Aquabacterium olei NBRC 110486

Genome GCF_003100395.1 (Betaproteobacteria); 2 of 6 orthologous groups present.

- RnfB, Na+-translocating ferredoxin:NAD+ oxidoreductase RNF, RnfB subunit (COG2878; EC 7.2.1.2): DEH84_RS04370 (WP_109035110.1, 218 aa)
  2 reduced [2Fe-2S]-[ferredoxin] + Na(+)(in) + NAD(+) + H(+) = 2 oxidized [2Fe-2S]-[ferredoxin] + Na(+)(out) + NADH
- RnfG, Na+-translocating ferredoxin:NAD+ oxidoreductase RNF, RnfG subunit (COG4659; EC 7.2.1.2): DEH84_RS00070 (WP_109038115.1, 179 aa)
  2 reduced [2Fe-2S]-[ferredoxin] + Na(+)(in) + NAD(+) + H(+) = 2 oxidized [2Fe-2S]-[ferredoxin] + Na(+)(out) + NADH
Not found in this genome: RnfA (COG4657), RnfC (COG4656), RnfD (COG4658), RnfE (COG4660)
